A KEGG organism pathway
Organism: Candidatus Contubernalis alkaliaceticus (Prokaryotes > Bacteria > other Bacillota > Contubernalis)
The steps and any description are KEGG's general ones. This genome's genes are matched to them by orthology.

[Genes]
* eno (HUE98_01045): phosphopyruvate hydratase [K01689; EC 4.2.1.11]
* pnp (HUE98_06875): polyribonucleotide nucleotidyltransferase [K00962; EC 2.7.7.8]
* rnr (HUE98_01060): ribonuclease R [K12573; EC 3.1.13.1]
* HUE98_00235: DEAD/DEAH box helicase [K05592; EC 5.6.2.7]
* HUE98_02525: DEAD/DEAH box helicase [K05592; EC 5.6.2.7]
* recQ (HUE98_07665): DNA helicase RecQ [K03654; EC 5.6.2.4]
* rho (HUE98_17315): transcription termination factor Rho [K03628]
* rny (HUE98_07020): ribonuclease Y [K18682; EC 3.1.-.-]
* HUE98_06935: ribonuclease J [K12574; EC 3.1.-.-]
* pfkA (HUE98_05210): 6-phosphofructokinase [K00850; EC 2.7.1.11]
* dnaK (HUE98_14785): molecular chaperone DnaK [K04043]
* groL (HUE98_05020): chaperonin GroEL [K04077; EC 5.6.1.7]
* hfq (HUE98_07180): RNA chaperone Hfq [K03666]

Name of this pathway: RNA degradation - Candidatus Contubernalis alkaliaceticus
KEGG pathway calk03018
Class: Genetic Information Processing > Folding, sorting and degradation
